Tricarboxylic acid cycle in Edaphochlamys debaryana

Class: Carbohydrate metabolism. Proteins placed by automatic annotation (unreviewed entries).

Sub-pathway: succinate from succinyl-CoA (ligase route)
Step 1 of 1: succinate--CoA ligase (ADP-forming) (EC 6.2.1.5). Genes: HYH03_017348 (A0A835XI56), HYH03_008308 (A0A835Y1G7)
  succinate + ATP + CoA = succinyl-CoA + ADP + phosphate [RHEA:17661]

Sub-pathway: fumarate from succinate (eukaryal route)
Step 1 of 1: succinate dehydrogenase (EC 1.3.5.1). Genes: HYH03_001830 (A0A835YC69), HYH03_008046 (A0A836BZW6), HYH03_001823 (A0A836C4V6)
  a quinone + succinate = fumarate + a quinol [RHEA:40523]
